# Protein modification > phosphorylation > protein serine/threonine phosphatase superfamily > PPP Fe-Zn-dependent phosphatase families

Organism: Ceratophyllum demersum
Source: MapMan bin assignment (PLAZA 5.0)

Protein modification > phosphorylation > protein serine/threonine phosphatase superfamily > PPP Fe-Zn-dependent phosphatase families > PP1-class phosphatase (9):
CDE02G0395, CDE02G1720, CDE02G4211, CDE05G2052, CDE05G2688, CDE06G1036, CDE07G1336, CDE08G0367, CDE11G0082

Protein modification > phosphorylation > protein serine/threonine phosphatase superfamily > PPP Fe-Zn-dependent phosphatase families > PP2A-class  phosphatase complexes (29):
CDE01G0229 CDE02G0762 CDE02G2377 CDE02G2419 CDE03G0032 CDE04G0263 CDE04G0672 CDE04G0693 CDE04G1669 CDE05G0334 CDE05G1422 CDE05G2106 CDE05G3654 CDE06G2250 CDE06G2281 CDE06G2365 CDE07G0677 CDE07G0835 CDE07G0934 CDE08G1194 CDE09G0320 CDE10G0075 CDE10G0139 CDE10G0166 CDE10G0716
CDE10G0744 CDE12G0036 CDE12G0569 CDE12G0904

Protein modification > phosphorylation > protein serine/threonine phosphatase superfamily > PPP Fe-Zn-dependent phosphatase families > PP4-class phosphatase complex (5):
- CDE11G0455
- CDE04G1212
- CDE05G2358
- CDE07G0575
- CDE02G3455

Protein modification > phosphorylation > protein serine/threonine phosphatase superfamily > PPP Fe-Zn-dependent phosphatase families > PP5-class phosphatase (2):
CDE02G1626, CDE06G1396

Protein modification > phosphorylation > protein serine/threonine phosphatase superfamily > PPP Fe-Zn-dependent phosphatase families > PP6-class phosphatase (2):
- CDE04G2233
- CDE07G0435

Protein modification > phosphorylation > protein serine/threonine phosphatase superfamily > PPP Fe-Zn-dependent phosphatase families > PP7-class phosphatase (1):
CDE07G1148

Protein modification > phosphorylation > protein serine/threonine phosphatase superfamily > PPP Fe-Zn-dependent phosphatase families > PPKL-class phosphatase (BSU/BSL) (4):
- CDE08G0238
- CDE02G3121
- CDE07G1896
- CDE06G0076

Protein modification > phosphorylation > protein serine/threonine phosphatase superfamily > PPP Fe-Zn-dependent phosphatase families > Shewanella-like phosphatase (SLP) (3):
CDE04G2686, CDE04G3450, CDE07G0327

Identifier: 18.4.25.1
Parent bin: Protein modification > phosphorylation > protein serine/threonine phosphatase superfamily
Child terms with annotated genes: Protein modification > phosphorylation > protein serine/threonine phosphatase superfamily > PPP Fe-Zn-dependent phosphatase families > PP1-class phosphatase (9); Protein modification > phosphorylation > protein serine/threonine phosphatase superfamily > PPP Fe-Zn-dependent phosphatase families > PP2A-class  phosphatase complexes (29); Protein modification > phosphorylation > protein serine/threonine phosphatase superfamily > PPP Fe-Zn-dependent phosphatase families > PP4-class phosphatase complex (5); Protein modification > phosphorylation > protein serine/threonine phosphatase superfamily > PPP Fe-Zn-dependent phosphatase families > PP5-class phosphatase (2); Protein modification > phosphorylation > protein serine/threonine phosphatase superfamily > PPP Fe-Zn-dependent phosphatase families > PP6-class phosphatase (2); Protein modification > phosphorylation > protein serine/threonine phosphatase superfamily > PPP Fe-Zn-dependent phosphatase families > PP7-class phosphatase (1); Protein modification > phosphorylation > protein serine/threonine phosphatase superfamily > PPP Fe-Zn-dependent phosphatase families > PPKL-class phosphatase (BSU/BSL) (4); Protein modification > phosphorylation > protein serine/threonine phosphatase superfamily > PPP Fe-Zn-dependent phosphatase families > Shewanella-like phosphatase (SLP) (3)
